One subsystem of EMBL GEMs Oceanisphaera psychrotolerans LAM WHM ZC, a genome-scale metabolic model of Oceanisphaera psychrotolerans LAM WHM ZC: 18 reactions and 20 genes.
The model file names no subsystems; reactions are grouped by the subsystem or pathway that their identifiers have in BiGG, VMH, KEGG or MetaCyc, so a group may be only a fragment of its pathway.

reaction | equation | compartment | EC | gene rule | PMID
3-deoxy-D-arabino-heptulosonate 7-phosphate synthetase | D-Erythrose 4-phosphate + H2O + Phosphoenolpyruvate => 2-Dehydro-3-deoxy-D-arabino-heptonate 7-phosphate + Phosphate | cytosol | 2.5.1.54 | WP_071471563.1 or WP_071471848.1 | -
3-dehydroquinate synthase | 2-Dehydro-3-deoxy-D-arabino-heptonate 7-phosphate => 3-Dehydroquinate + Phosphate | cytosol | 4.2.3.4 | WP_071472056.1 | -
3-dehydroquinate dehydratase, irreversible | 3-Dehydroquinate => 3-Dehydroshikimate + H2O | cytosol | 4.2.1.10 | WP_071471496.1 | -
Shikimate dehydrogenase | 3-Dehydroshikimate + H+ + NADPH <=> NADP+ + Shikimate | cytosol | 1.1.1.282 | WP_071472380.1 | -
Shikimate kinase | ATP + Shikimate => ADP + H+ + Shikimate 5-phosphate | cytosol | 2.7.1.71 | WP_071472057.1 | -
3-phosphoshikimate 1-carboxyvinyltransferase | Phosphoenolpyruvate + Shikimate 5-phosphate <=> 5-O-(1-Carboxyvinyl)-3-phosphoshikimate + Phosphate | cytosol | 2.5.1.19 | WP_071473465.1 | -
Chorismate synthase | 5-O-(1-Carboxyvinyl)-3-phosphoshikimate => Chorismate + Phosphate | cytosol | 4.2.3.5 | - | -
Anthranilate synthase | Chorismate + L-Glutamine => Anthranilate + L-Glutamate + H+ + Pyruvate | cytosol | 4.1.3.27 | WP_071471499.1 | -
Anthranilate phosphoribosyltransferase | Anthranilate + 5-Phospho-alpha-D-ribose 1-diphosphate => Diphosphate + N-(5-Phospho-D-ribosyl)anthranilate | cytosol | 2.4.2.18 | WP_071472591.1 | -
Phosphoribosylanthranilate isomerase (irreversible) | N-(5-Phospho-D-ribosyl)anthranilate => 1-(2-Carboxyphenylamino)-1-deoxy-D-ribulose 5-phosphate | cytosol | 5.3.1.24 | WP_071472590.1 | -
Indole-3-glycerol-phosphate synthase | 1-(2-Carboxyphenylamino)-1-deoxy-D-ribulose 5-phosphate + H+ => C'-(3-Indolyl)-glycerol 3-phosphate + CO2 + H2O | cytosol | 4.1.1.48 | WP_071472590.1 | -
Tryptophan synthase (indoleglycerol phosphate) | C'-(3-Indolyl)-glycerol 3-phosphate + L-Serine => Glyceraldehyde 3-phosphate + H2O + L-Tryptophan | cytosol | 4.2.1.20 | WP_071472588.1 and WP_071472589.1 | -
Tryptophan synthase (indoleglycerol phosphate) | C'-(3-Indolyl)-glycerol 3-phosphate => Glyceraldehyde 3-phosphate + Indole | cytosol | 4.2.1.20 | WP_071472588.1 and WP_071472589.1 | -
Tryptophan synthase (indole) | Indole + L-Serine => H2O + L-Tryptophan | cytosol | 4.2.1.20 | WP_071472588.1 and WP_071472589.1 | -
Phenylalanine transaminase | 2-Oxoglutarate + L-Phenylalanine <=> L-Glutamate + Phenylpyruvate | cytosol | 2.6.1.9 | WP_071471950.1 or WP_071472228.1 or WP_071473039.1 or WP_071473466.1 or WP_071473692.1 or WP_071474195.1 or WP_083398945.1 | -
Tyrosine transaminase | 2-Oxoglutarate + L-Tyrosine <=> 3-(4-Hydroxyphenyl)pyruvate + L-Glutamate | cytosol | 2.6.1.1, 2.6.1.5, 2.6.1.57 | WP_071472228.1 or WP_071473039.1 or WP_071473466.1 or WP_071473692.1 | -
Chorismate mutase | Chorismate => Prephenate | cytosol | 5.4.99.5 | WP_071473298.1 | -
Prephenate dehydrogenase | NAD+ + Prephenate => 3-(4-Hydroxyphenyl)pyruvate + CO2 + NADH | cytosol | 1.3.1.12 | WP_071473298.1 | -

Subsystem: Tyrosine, Tryptophan, and Phenylalanine Metabolism